A KEGG organism pathway
Organism: Streptomyces cyaneogriseus (Prokaryotes > Bacteria > Actinomycetota > Streptomyces)
Derived from the reference map by orthology, which does not show that the pathway is active here.

[Reactions]
- UDP-N-acetyl-alpha-D-glucosamine => UDP-N-acetyl-3-(1-carboxyvinyl)-D-glucosamine. Phosphoenolpyruvate + UDP-N-acetyl-alpha-D-glucosamine <=> UDP-N-acetyl-3-(1-carboxyvinyl)-D-glucosamine + Orthophosphate (R00660, EC 2.5.1.7). Catalysed by UDP-N-acetylglucosamine 1-carboxyvinyltransferase: TU94_12855, TU94_25490.
- UDP-N-acetyl-3-(1-carboxyvinyl)-D-glucosamine => UDP-N-acetylmuramate. UDP-N-acetylmuramate + NAD+ <=> UDP-N-acetyl-3-(1-carboxyvinyl)-D-glucosamine + NADH + H+ (R03191, EC 1.3.1.98). Catalysed by UDP-N-acetylmuramate dehydrogenase: TU94_19370.
- UDP-N-acetylmuramate => UDP-N-acetylmuramoyl-L-alanine. ATP + UDP-N-acetylmuramate + L-Alanine <=> ADP + Orthophosphate + UDP-N-acetylmuramoyl-L-alanine (R03193, EC 6.3.2.8). Catalysed by UDP-N-acetylmuramate--alanine ligase: TU94_25940.
- UDP-N-acetylmuramoyl-L-alanine => UDP-N-acetylmuramoyl-L-alanyl-D-glutamate. ATP + UDP-N-acetylmuramoyl-L-alanine + D-Glutamate <=> ADP + Orthophosphate + UDP-N-acetylmuramoyl-L-alanyl-D-glutamate (R02783, EC 6.3.2.9). Catalysed by UDP-N-acetylmuramoylalanine--D-glutamate ligase: murD (TU94_09010).
- UDP-N-acetylmuramoyl-L-alanyl-gamma-D-glutamyl-L-lysine + D-Alanyl-D-alanine => UDPMurNAc(oyl-L-Ala-D-gamma-Glu-L-Lys-D-Ala-D-Ala). ATP + UDP-N-acetylmuramoyl-L-alanyl-gamma-D-glutamyl-L-lysine + D-Alanyl-D-alanine <=> ADP + Orthophosphate + UDPMurNAc(oyl-L-Ala-D-gamma-Glu-L-Lys-D-Ala-D-Ala) (R04573, EC 6.3.2.10). Catalysed by UDP-N-acetylmuramoyl-tripeptide--D-alanyl-D-alanine ligase: TU94_09020.
- UDPMurNAc(oyl-L-Ala-D-gamma-Glu-L-Lys-D-Ala-D-Ala) + di-trans,poly-cis-Undecaprenyl phosphate => MurAc(oyl-L-Ala-D-gamma-Glu-L-Lys-D-Ala-D-Ala)-diphospho-undecaprenol. UDPMurNAc(oyl-L-Ala-D-gamma-Glu-L-Lys-D-Ala-D-Ala) + di-trans,poly-cis-Undecaprenyl phosphate <=> UMP + MurAc(oyl-L-Ala-D-gamma-Glu-L-Lys-D-Ala-D-Ala)-diphospho-undecaprenol (R05629, EC 2.7.8.13). Catalysed by phospho-N-acetylmuramoyl-pentapeptide-transferase: TU94_09015.
- MurAc(oyl-L-Ala-D-gamma-Glu-L-Lys-D-Ala-D-Ala)-diphospho-undecaprenol => Undecaprenyl-diphospho-N-acetylmuramoyl-(N-acetylglucosamine)-L-alanyl-gamma-D-glutamyl-L-lysyl-D-alanyl-D-alanine. MurAc(oyl-L-Ala-D-gamma-Glu-L-Lys-D-Ala-D-Ala)-diphospho-undecaprenol + UDP-N-acetyl-alpha-D-glucosamine <=> Undecaprenyl-diphospho-N-acetylmuramoyl-(N-acetylglucosamine)-L-alanyl-gamma-D-glutamyl-L-lysyl-D-alanyl-D-alanine + UDP (R05662, EC 2.4.1.227). Catalysed by UDP-N-acetylglucosamine--N-acetylmuramyl-(pentapeptide) pyrophosphoryl-undecaprenol N-acetylglucosamine transferase: TU94_09000.
- Undecaprenyl-diphospho-N-acetylmuramoyl-(N-acetylglucosamine)-L-alanyl-gamma-D-glutamyl-L-lysyl-D-alanyl-D-alanine => Undecaprenyl-diphospho-N-acetylmuramoyl-(N-acetylglucosamine)-L-alanyl-D-isoglutaminyl-L-lysyl-D-alanyl-D-alanine. ATP + Undecaprenyl-diphospho-N-acetylmuramoyl-(N-acetylglucosamine)-L-alanyl-gamma-D-glutamyl-L-lysyl-D-alanyl-D-alanine + Ammonia <=> ADP + Orthophosphate + Undecaprenyl-diphospho-N-acetylmuramoyl-(N-acetylglucosamine)-L-alanyl-D-isoglutaminyl-L-lysyl-D-alanyl-D-alanine (R05030, EC 6.3.5.13). Catalysed by lipid II isoglutaminyl synthase (glutamine-hydrolysing): TU94_04785; lipid II isoglutaminyl synthase (glutamine-hydrolysing): TU94_04780.
- UDP-N-acetylmuramoyl-L-alanyl-D-glutamate => UDP-N-acetylmuramoyl-L-alanyl-gamma-D-glutamyl-meso-2,6-diaminopimelate. ATP + UDP-N-acetylmuramoyl-L-alanyl-D-glutamate + meso-2,6-Diaminoheptanedioate <=> ADP + Orthophosphate + UDP-N-acetylmuramoyl-L-alanyl-gamma-D-glutamyl-meso-2,6-diaminopimelate (R02788, EC 6.3.2.13). Catalysed by UDP-N-acetylmuramoyl-L-alanyl-D-glutamate--2,6-diaminopimelate ligase: TU94_09025.
- UDP-N-acetylmuramoyl-L-alanyl-gamma-D-glutamyl-meso-2,6-diaminopimelate + D-Alanyl-D-alanine => UDP-N-acetylmuramoyl-L-alanyl-D-glutamyl-6-carboxy-L-lysyl-D-alanyl-D-alanine. ATP + UDP-N-acetylmuramoyl-L-alanyl-gamma-D-glutamyl-meso-2,6-diaminopimelate + D-Alanyl-D-alanine <=> ADP + Orthophosphate + UDP-N-acetylmuramoyl-L-alanyl-D-glutamyl-6-carboxy-L-lysyl-D-alanyl-D-alanine (R04617, EC 6.3.2.10). Catalysed by UDP-N-acetylmuramoyl-tripeptide--D-alanyl-D-alanine ligase: TU94_09020.
- UDP-N-acetylmuramoyl-L-alanyl-D-glutamyl-6-carboxy-L-lysyl-D-alanyl-D-alanine + di-trans,poly-cis-Undecaprenyl phosphate => Undecaprenyl-diphospho-N-acetylmuramoyl-L-alanyl-D-glutamyl-meso-2,6-diaminopimeloyl-D-alanyl-D-alanine. UDP-N-acetylmuramoyl-L-alanyl-D-glutamyl-6-carboxy-L-lysyl-D-alanyl-D-alanine + di-trans,poly-cis-Undecaprenyl phosphate <=> UMP + Undecaprenyl-diphospho-N-acetylmuramoyl-L-alanyl-D-glutamyl-meso-2,6-diaminopimeloyl-D-alanyl-D-alanine (R05630, EC 2.7.8.13). Catalysed by phospho-N-acetylmuramoyl-pentapeptide-transferase: TU94_09015.
- Undecaprenyl-diphospho-N-acetylmuramoyl-L-alanyl-D-glutamyl-meso-2,6-diaminopimeloyl-D-alanyl-D-alanine => Undecaprenyl-diphospho-N-acetylmuramoyl-(N-acetylglucosamine)-L-alanyl-D-glutamyl-meso-2,6-diaminopimeloyl-D-alanyl-D-alanine. Undecaprenyl-diphospho-N-acetylmuramoyl-L-alanyl-D-glutamyl-meso-2,6-diaminopimeloyl-D-alanyl-D-alanine + UDP-N-acetyl-alpha-D-glucosamine <=> Undecaprenyl-diphospho-N-acetylmuramoyl-(N-acetylglucosamine)-L-alanyl-D-glutamyl-meso-2,6-diaminopimeloyl-D-alanyl-D-alanine + UDP (R05032, EC 2.4.1.227). Catalysed by UDP-N-acetylglucosamine--N-acetylmuramyl-(pentapeptide) pyrophosphoryl-undecaprenol N-acetylglucosamine transferase: TU94_09000.
- UDP-N-acetyl-3-(1-carboxyvinyl)-D-glucosamine => UDP-N-acetylmuramate. UDP-N-acetylmuramate + NADP+ <=> UDP-N-acetyl-3-(1-carboxyvinyl)-D-glucosamine + NADPH + H+ (R03192, EC 1.3.1.98). Catalysed by UDP-N-acetylmuramate dehydrogenase: TU94_19370.
- D-Alanine <=> D-Alanyl-D-alanine. ATP + 2 D-Alanine <=> ADP + Orthophosphate + D-Alanyl-D-alanine (R01150, EC 6.3.2.4). Catalysed by D-alanine-D-alanine ligase: TU94_23510.
- trans,trans-Farnesyl diphosphate => di-trans,poly-cis-Undecaprenyl diphosphate. trans,trans-Farnesyl diphosphate + 8 Isopentenyl diphosphate <=> di-trans,poly-cis-Undecaprenyl diphosphate + 8 Diphosphate (R06447, EC 2.5.1.31). Catalysed by undecaprenyl diphosphate synthase: TU94_10875.
- di-trans,poly-cis-Undecaprenyl diphosphate => di-trans,poly-cis-Undecaprenyl phosphate. di-trans,poly-cis-Undecaprenyl diphosphate + H2O <=> di-trans,poly-cis-Undecaprenyl phosphate + Orthophosphate (R05627, EC 3.6.1.27). Catalysed by undecaprenyl-diphosphatase: TU94_05330; undecaprenyl-diphosphatase: TU94_17680.

[Other genes on the map]
- TU94_21020: penicillin-binding protein [K05366; EC 2.4.99.28, 3.4.16.4]
- TU94_11275: penicillin-binding protein [K05515; EC 3.4.16.4]
- TU94_09030: cell division protein [K03587; EC 3.4.16.4]
- TU94_16365: penicillin-binding protein [K05364]
- TU94_07970: penicillin-binding protein [K05364]
- TU94_22140: penicillin-binding protein [K05364]
- TU94_02765: D-alanyl-D-alanine carboxypeptidase [K07258; EC 3.4.16.4]
- TU94_14285: D-alanyl-D-alanine carboxypeptidase [K07258; EC 3.4.16.4]
- TU94_16170: D-alanyl-D-alanine carboxypeptidase [K07258; EC 3.4.16.4]
- TU94_20245: D-alanyl-D-alanine carboxypeptidase [K07258; EC 3.4.16.4]
- TU94_14945: D-alanyl-D-alanine carboxypeptidase [K07259; EC 3.4.16.4, 3.4.21.-]

This pathway is Peptidoglycan biosynthesis - Streptomyces cyaneogriseus.
KEGG pathway scw00550
Class: Metabolism > Glycan biosynthesis and metabolism
